Organism: Insolitispirillum peregrinum. Proteins placed by automatic annotation (unreviewed entries).

Sub-pathway: XMP from IMP
Step 1 of 1: IMP dehydrogenase (EC 1.1.1.205). Genes: guaB (SAMN05421779_11228, A0A1N7Q9S3)
  IMP + NAD(+) + H2O = XMP + NADH + H(+) [RHEA:11708]

Pathway: XMP biosynthesis via de novo pathway (purine metabolism) in Insolitispirillum peregrinum.
